Complex: Predicted complex HSF2BP-PRC1
Organism: Homo sapiens
Complex Portal accession: CPX-15193

Components:
PRC1 (Protein regulator of cytokinesis 1, UniProt O43663)
HSF2BP (Heat shock factor 2-binding protein, UniProt O75031)

hu.MAP: huMAP3_12221.1
Evidence: machine learning method evidence used in automatic assertion (ECO:0008004)